Peptidoglycan biosynthesis in Planococcus maritimus

Class: Cell wall biogenesis. Proteins placed by automatic annotation (unreviewed entries).

Member: D-alanine--D-alanine ligase (EC 6.3.2.4). Genes: ddl (H1Q58_02725, A0A7D7RI73)
  2 D-alanine + ATP = D-alanyl-D-alanine + ADP + phosphate + H(+) [RHEA:11224]
Member: UDP-N-acetylmuramate dehydrogenase (EC 1.3.1.98). Genes: murB (H1Q58_02510, A0A7D7RML9)
  UDP-N-acetyl-alpha-D-muramate + NADP(+) = UDP-N-acetyl-3-O-(1-carboxyvinyl)-alpha-D-glucosamine + NADPH + H(+) [RHEA:12248]
Member: glutamate racemase (EC 5.1.1.3). Genes: racE (H1Q58_06840, A0A7D7MCN3)
  L-glutamate = D-glutamate [RHEA:12813]
Member: UDP-N-acetylmuramoyl-L-alanine--D-glutamate ligase (EC 6.3.2.9). Genes: murD (H1Q58_10355, A0A7D7QYS2)
  UDP-N-acetyl-alpha-D-muramoyl-L-alanine + D-glutamate + ATP = UDP-N-acetyl-alpha-D-muramoyl-L-alanyl-D-glutamate + ADP + phosphate + H(+) [RHEA:16429]
Member: UDP-N-acetylglucosamine 1-carboxyvinyltransferase (EC 2.5.1.7). Genes: murA (H1Q58_13080, A0A7D7MFA2), murA (H1Q58_13210, A0A7D7QUW0)
  phosphoenolpyruvate + UDP-N-acetyl-alpha-D-glucosamine = UDP-N-acetyl-3-O-(1-carboxyvinyl)-alpha-D-glucosamine + phosphate [RHEA:18681]
Member: UDP-N-acetylmuramate--L-alanine ligase (EC 6.3.2.8). Genes: murC (H1Q58_06355, A0A7D7RFQ0)
  UDP-N-acetyl-alpha-D-muramate + L-alanine + ATP = UDP-N-acetyl-alpha-D-muramoyl-L-alanine + ADP + phosphate + H(+) [RHEA:23372]
Member: UDP-N-acetylmuramoyl-tripeptide--D-alanyl-D-alanine ligase (EC 6.3.2.10). Genes: murF (H1Q58_02730, A0A7D7RMN8)
  D-alanyl-D-alanine + UDP-N-acetyl-alpha-D-muramoyl-L-alanyl-gamma-D-glutamyl-meso-2,6-diaminopimelate + ATP = UDP-N-acetyl-alpha-D-muramoyl-L-alanyl-gamma-D-glutamyl-meso-2,6-diaminopimeloyl-D-alanyl-D-alanine + ADP + phosphate + H(+) [RHEA:28374]
Member: phospho-N-acetylmuramoyl-pentapeptide-transferase (EC 2.7.8.13). Genes: mraY (H1Q58_10360, A0A7D7M8V8)
  UDP-N-acetyl-alpha-D-muramoyl-L-alanyl-gamma-D-glutamyl-meso-2,6-diaminopimeloyl-D-alanyl-D-alanine + di-trans,octa-cis-undecaprenyl phosphate = di-trans,octa-cis-undecaprenyl diphospho-N-acetyl-alpha-D-muramoyl-L-alanyl-D-glutamyl-meso-2,6-diaminopimeloyl-D-alanyl-D-alanine + UMP [RHEA:28386]
Member: undecaprenyldiphospho-muramoylpentapeptide beta-N-acetylglucosaminyltransferase (EC 2.4.1.227). Genes: murG (H1Q58_08890, A0A7D7RFS0)
  di-trans,octa-cis-undecaprenyl diphospho-N-acetyl-alpha-D-muramoyl-L-alanyl-D-glutamyl-meso-2,6-diaminopimeloyl-D-alanyl-D-alanine + UDP-N-acetyl-alpha-D-glucosamine = di-trans,octa-cis-undecaprenyl diphospho-[N-acetyl-alpha-D-glucosaminyl-(1->4)]-N-acetyl-alpha-D-muramoyl-L-alanyl-D-glutamyl-meso-2,6-diaminopimeloyl-D-alanyl-D-alanine + UDP + H(+) [RHEA:31227]
Other members. Genes: murJ (H1Q58_11835, A0A7D7M999), H1Q58_00065 (A0A7D7MIH4), H1Q58_02125 (A0A7D7MIX9), murE (H1Q58_10780, A0A7D7RDD5)
